Organism: Bos taurus

Inferred computationally, by protein orthology, from the curated human pathway; names of forms and residue numbers follow that pathway's proteins.

Steps, following the curated links (steps without a link are placed after those that make their inputs):

1. TLR4-induced ripoptosome assembly
Equation: RIP1:TICAM1:TRAM:TLR4:LY96:LPS:CD14 [endosome membrane] + 2 FADD [cytosol] + 2 CASP8(1-479) [cytosol] → activated TLR4:TRIF:RIP1:FADD:pro-caspase-8 [endosome membrane]
Inhibited by: K63pUb-RIP1:TICAM1:TRAM:TLR4:LY96:LPS:CD14 [endosome membrane]
Where:
  RIP1:TICAM1:TRAM:TLR4:LY96:LPS:CD14 = complex of TICAM1:TRAM:TLR4:LY96:LPS:CD14, 2 RIPK1
  TICAM1:TRAM:TLR4:LY96:LPS:CD14 = complex of TRAM:TLR4:LY96:LPS:CD14, 2 Ghost homologue of TICAM1
  TRAM:TLR4:LY96:LPS:CD14 = complex of 2 phospho-TICAM2, TLR4:LY96:LPS:CD14
  phospho-TICAM2: with N-myristoylglycine at 2, O-phospho-L-serine at 16
  TLR4:LY96:LPS:CD14 = complex of 2 TLR4:LY96, 2 LPS, 2 GPIN-CD14(20-345)
  TLR4:LY96 = complex of LY96, TLR4
  LPS = lipopolysaccharide
  GPIN-CD14(20-345): with N-asparaginyl-glycosylphosphatidylinositolethanolamine at 345
  activated TLR4:TRIF:RIP1:FADD:pro-caspase-8 = complex of TICAM1:TRAM:TLR4:LY96:LPS:CD14, 2 FADD, 2 RIPK1, 2 CASP8(1-479)
  K63pUb-RIP1:TICAM1:TRAM:TLR4:LY96:LPS:CD14 = complex of TICAM1:TRAM:TLR4:LY96:LPS:CD14, 2 K63polyUb-RIPK1
  K63polyUb-RIPK1: with ubiquitinylated lysine at 377
PMID: 12752666, 21737329, 12181749, 22421964, 14739303, 15814722, 21737330
Follows, from another pathway: TRIF:activated TLR3/TLR4 complex recruits RIP1
Leads to: step 2

2. Caspase-8 processing within TLR4 complex
Equation: activated TLR4:TRIF:RIP1:FADD:pro-caspase-8 [endosome membrane] → active caspase-8 [cytosol] + activated TLR4:TRIF:RIP1:FADD [endosome membrane]
Catalysed by: activated TLR4:TRIF:RIP1:FADD:pro-caspase-8 [endosome membrane], cysteine-type endopeptidase activity (active unit: CASP8(1-479)) (EC 3.4.22.-)
Where:
  active caspase-8 = complex of 2 Caspase-8 dimer
  Caspase-8 dimer = complex of CASP8(217-374), CASP8(385-479)
  activated TLR4:TRIF:RIP1:FADD = complex of TICAM1:TRAM:TLR4:LY96:LPS:CD14, 2 FADD, 2 RIPK1
PMID: 20308068, 19278658, 12620240, 12181749, 15814722, 21737330
Leads on, in another pathway, to: CASP8 cleaves N4BP1 at D424, D490; Caspase mediated cleavage of vimentin at IDVD (259); Translocation of active caspase-8 to the mitochondrial membrane; Caspase-mediated cleavage of plectin-1

3. RIP3 binds TRIF to mediate necroptosis
Equation: 4 E1BKA8 [cytosol] + TRIF:activated TLR4 [endosome membrane] → RIP3:TRIF:activated TLR4 [endosome membrane]
Where:
  TRIF:activated TLR4 = any of TICAM1:TRAM:TLR4:LY96:LPS:CD14, RIP1:TICAM1:TRAM:TLR4:LY96:LPS:CD14
  RIP3:TRIF:activated TLR4 = any of RIP3:TICAM1:activated TLR4, RIP3:RIP1:TICAM1:activated TLR4
  RIP3:TICAM1:activated TLR4 = complex of TICAM1:TRAM:TLR4:LY96:LPS:CD14, 2 E1BKA8
  RIP3:RIP1:TICAM1:activated TLR4 = complex of RIP1:TICAM1:TRAM:TLR4:LY96:LPS:CD14, 2 E1BKA8
PMID: 12181749, 15814722, 22123964, 21737330

Genes (8): CASP8, CD14, E1BKA8, FADD, LY96, RIPK1, TICAM2, TLR4

Name of the pathway: TRIF-mediated programmed cell death
Reactome R-BTA-2562578

Parent pathway: TRIF (TICAM1)-mediated TLR4 signaling

PMID: 21737329, 20019748, 22421964, 12181749, 14739303, 15814722, 21737330